# Lipoic acid metabolism - Limnohabitans sp. 63ED37-2
KEGG pathway lih00785
Organism: Limnohabitans sp. 63ED37-2 (Prokaryotes > Bacteria > Betaproteobacteria > Limnohabitans)
Genes are placed on KEGG's reference pathway by orthology. The organism may not use every step.
Class: Metabolism > Metabolism of cofactors and vitamins

Pyruvate oxidation, pyruvate => acetyl-CoA (module M00307, complete in this genome):
(1) Pyruvate + Thiamin diphosphate => 2-(alpha-Hydroxyethyl)thiamine diphosphate. Pyruvate + Thiamin diphosphate <=> 2-(alpha-Hydroxyethyl)thiamine diphosphate + CO2 (R00014, EC 1.2.4.1). Catalysed by pyruvate dehydrogenase E1 component: aceE_1 (L63ED372_00241), aceE_2 (L63ED372_01194).
(2) 2-(alpha-Hydroxyethyl)thiamine diphosphate + Enzyme N6-(lipoyl)lysine <=> [Dihydrolipoyllysine-residue acetyltransferase] S-acetyldihydrolipoyllysine + Thiamin diphosphate (R03270, EC 1.2.4.1). Catalysed by pyruvate dehydrogenase E1 component: aceE_1, aceE_2.
(3) [Dihydrolipoyllysine-residue acetyltransferase] S-acetyldihydrolipoyllysine => Acetyl-CoA + Enzyme N6-(dihydrolipoyl)lysine. Acetyl-CoA + Enzyme N6-(dihydrolipoyl)lysine <=> CoA + [Dihydrolipoyllysine-residue acetyltransferase] S-acetyldihydrolipoyllysine (R02569, EC 2.3.1.12). Catalysed by pyruvate dehydrogenase E2 component (dihydrolipoyllysine-residue acetyltransferase): aceF (L63ED372_01195).
- Alternative to steps 1-3: Pyruvate => Acetyl-CoA. Pyruvate + CoA + NAD+ <=> Acetyl-CoA + CO2 + NADH + H+ (R00209, EC 1.2.1.104). Catalysed by pyruvate dehydrogenase E1 component: aceE_1, aceE_2; dihydrolipoyl dehydrogenase: lpdA (L63ED372_01196), lpd (L63ED372_01242); pyruvate dehydrogenase E2 component (dihydrolipoyllysine-residue acetyltransferase): aceF.
(4) Enzyme N6-(dihydrolipoyl)lysine <=> Enzyme N6-(lipoyl)lysine. Enzyme N6-(dihydrolipoyl)lysine + NAD+ <=> Enzyme N6-(lipoyl)lysine + NADH + H+ (R07618, EC 1.8.1.4). Catalysed by dihydrolipoyl dehydrogenase: lpdA, lpd.

Lipoic acid biosynthesis, plants and bacteria, octanoyl-ACP => dihydrolipoyl-E2/H (module M00881, complete in this genome):
(1) Octanoyl-[acp] => [Lipoyl-carrier protein E2]-N6-octanoyl-L-lysine. Octanoyl-[acp] + Lipoyl-carrier protein E2 <=> [Lipoyl-carrier protein E2]-N6-octanoyl-L-lysine + Acyl-carrier protein (R12427, EC 2.3.1.181). Catalysed by lipoyl(octanoyl) transferase: lipB (L63ED372_02814).
(2) [Lipoyl-carrier protein E2]-N6-octanoyl-L-lysine => Enzyme N6-(dihydrolipoyl)lysine. [Lipoyl-carrier protein E2]-N6-octanoyl-L-lysine + [Fe-S] cluster scaffold protein carrying a [4Fe-4S]2+ cluster + 2 S-Adenosyl-L-methionine + 2 Reduced [2Fe-2S] ferredoxin + 8 H+ <=> Enzyme N6-(dihydrolipoyl)lysine + [Fe-S] cluster scaffold protein + 2 Hydrogen sulfide + 4 Fe2+ + 2 L-Methionine + 2 5'-Deoxyadenosine + 2 Oxidized [2Fe-2S] ferredoxin (R12423, EC 2.8.1.8). Catalysed by lipoyl synthase: lipA (L63ED372_02815).
(3) From the substrate of step 1: Octanoyl-[acp] => [Glycine cleavage system H]-N6-octanoyl-L-lysine. Octanoyl-[acp] + Glycine cleavage system H <=> [Glycine cleavage system H]-N6-octanoyl-L-lysine + Acyl-carrier protein (R12428, EC 2.3.1.181). Catalysed by lipoyl(octanoyl) transferase: lipB.
(4) [Glycine cleavage system H]-N6-octanoyl-L-lysine => Dihydrolipoylprotein. [Glycine cleavage system H]-N6-octanoyl-L-lysine + [Fe-S] cluster scaffold protein carrying a [4Fe-4S]2+ cluster + 2 S-Adenosyl-L-methionine + 2 Reduced [2Fe-2S] ferredoxin + 8 H+ <=> Dihydrolipoylprotein + [Fe-S] cluster scaffold protein + 2 Hydrogen sulfide + 4 Fe2+ + 2 L-Methionine + 2 5'-Deoxyadenosine + 2 Oxidized [2Fe-2S] ferredoxin (R12424, EC 2.8.1.8). Catalysed by lipoyl synthase: lipA.

Glycine cleavage system (module M00621, complete in this genome):
(1) Glycine + Lipoylprotein <=> [Protein]-S8-aminomethyldihydrolipoyllysine + CO2 (R03425, EC 1.4.4.2). Catalysed by glycine cleavage system P protein (glycine dehydrogenase): gcvP (L63ED372_01298).
(2) [Protein]-S8-aminomethyldihydrolipoyllysine + Tetrahydrofolate <=> Dihydrolipoylprotein + 5,10-Methylenetetrahydrofolate + Ammonia (R04125, EC 2.1.2.10). Catalysed by glycine cleavage system T protein (aminomethyltransferase): gcvT (L63ED372_01300).
(3) Dihydrolipoylprotein <=> Lipoylprotein. Dihydrolipoylprotein + NAD+ <=> Lipoylprotein + NADH + H+ (R03815, EC 1.8.1.4). Catalysed by dihydrolipoyl dehydrogenase: lpdA, lpd.
(4) From the substrate of step 2: Glycine + Tetrahydrofolate => Ammonia + 5,10-Methylenetetrahydrofolate. Glycine + Tetrahydrofolate + NAD+ <=> 5,10-Methylenetetrahydrofolate + Ammonia + CO2 + NADH + H+ (R01221, EC 1.4.1.27). Catalysed by glycine cleavage system P protein (glycine dehydrogenase): gcvP; dihydrolipoyl dehydrogenase: lpdA, lpd; glycine cleavage system T protein (aminomethyltransferase): gcvT; glycine cleavage system H protein: gcvH (L63ED372_01299).

Further reactions:
- 2-Oxoglutarate + Thiamin diphosphate => 3-Carboxy-1-hydroxypropyl-ThPP. 2-Oxoglutarate + Thiamin diphosphate <=> 3-Carboxy-1-hydroxypropyl-ThPP + CO2 (R00621, EC 1.2.4.2). Catalysed by 2-oxoglutarate dehydrogenase E1 component: sucA (L63ED372_01240).
- 3-Carboxy-1-hydroxypropyl-ThPP + Enzyme N6-(lipoyl)lysine <=> [Dihydrolipoyllysine-residue succinyltransferase] S-succinyldihydrolipoyllysine + Thiamin diphosphate (R03316, EC 1.2.4.2). Catalysed by 2-oxoglutarate dehydrogenase E1 component: sucA.
- [Dihydrolipoyllysine-residue succinyltransferase] S-glutaryldihydrolipoyllysine => Enzyme N6-(dihydrolipoyl)lysine + Glutaryl-CoA. Glutaryl-CoA + Enzyme N6-(dihydrolipoyl)lysine <=> CoA + [Dihydrolipoyllysine-residue succinyltransferase] S-glutaryldihydrolipoyllysine (R02571, EC 2.3.1.61). Catalysed by 2-oxoglutarate dehydrogenase E2 component (dihydrolipoamide succinyltransferase): sucB (L63ED372_01241).
- [Dihydrolipoyllysine-residue succinyltransferase] S-succinyldihydrolipoyllysine => Succinyl-CoA + Enzyme N6-(dihydrolipoyl)lysine. Succinyl-CoA + Enzyme N6-(dihydrolipoyl)lysine <=> CoA + [Dihydrolipoyllysine-residue succinyltransferase] S-succinyldihydrolipoyllysine (R02570, EC 2.3.1.61). Catalysed by 2-oxoglutarate dehydrogenase E2 component (dihydrolipoamide succinyltransferase): sucB.

Modules complete in this genome:
- Glycine cleavage system (M00621)
- Pyruvate oxidation, pyruvate => acetyl-CoA (M00307)
- Lipoic acid biosynthesis, plants and bacteria, octanoyl-ACP => dihydrolipoyl-E2/H (M00881)
